Pyridoxal 5'-phosphate biosynthesis in Pseudoclavibacter helvolus

Class: Cofactor biosynthesis. Proteins placed by automatic annotation (unreviewed entries).

Member: pyridoxal 5'-phosphate synthase (glutamine hydrolyzing) (EC 4.3.3.6). Genes: pdxS (FHX72_000709, A0A7W4YDY4)
  aldehydo-D-ribose 5-phosphate + D-glyceraldehyde 3-phosphate + L-glutamine = pyridoxal 5'-phosphate + L-glutamate + phosphate + 3 H2O + H(+) [RHEA:31507]
Member: pyridoxal 5'-phosphate synthase (glutamine hydrolyzing) (EC 4.3.3.6); glutaminase (EC 3.5.1.2). Genes: pdxT (FHX72_000708, A0A7W4YF35)
  aldehydo-D-ribose 5-phosphate + D-glyceraldehyde 3-phosphate + L-glutamine = pyridoxal 5'-phosphate + L-glutamate + phosphate + 3 H2O + H(+) [RHEA:31507]
  L-glutamine + H2O = L-glutamate + NH4(+) [RHEA:15889]
